Propanoate metabolism - Carnobacterium divergens
KEGG pathway cdj00640
Organism: Carnobacterium divergens (Prokaryotes > Bacteria > Bacilli > Carnobacterium)
Derived from the reference map by orthology, which does not show that the pathway is active here.
Class: Metabolism > Carbohydrate metabolism

Reactions:
* 3-Oxopropanoate => Acetyl-CoA. 3-Oxopropanoate + CoA + NAD+ <=> Acetyl-CoA + CO2 + NADH + H+ (R00705, EC 1.2.1.18, 1.2.1.27). Catalysed by malonate-semialdehyde dehydrogenase (acetylating) / methylmalonate-semialdehyde dehydrogenase: BFC22_01790.
* 3-Oxopropanoate => Acetyl-CoA. 3-Oxopropanoate + CoA + NADP+ <=> Acetyl-CoA + CO2 + NADPH + H+ (R00706, EC 1.2.1.18). Catalysed by malonate-semialdehyde dehydrogenase (acetylating) / methylmalonate-semialdehyde dehydrogenase: BFC22_01790.
* Propanoyl phosphate <=> Propanoyl-CoA. Propanoyl-CoA + Orthophosphate <=> Propanoyl phosphate + CoA (R00921, EC 2.3.1.8). Catalysed by phosphate acetyltransferase: BFC22_12005.
* 2-Oxobutanoate <=> Propanoyl-CoA. 2-Oxobutanoate + CoA <=> Propanoyl-CoA + Formate (R06987, EC 2.3.1.54). Catalysed by formate C-acetyltransferase: BFC22_07500.
* Enzyme N6-(dihydrolipoyl)lysine => Enzyme N6-(lipoyl)lysine. Enzyme N6-(dihydrolipoyl)lysine + NAD+ <=> Enzyme N6-(lipoyl)lysine + NADH + H+ (R07618, EC 1.8.1.4). Catalysed by dihydrolipoyl dehydrogenase: BFC22_08450.
* Propanoate <=> Propanoyl phosphate. ATP + Propanoate <=> ADP + Propanoyl phosphate (R01353, EC 2.7.2.1). Catalysed by acetate kinase: BFC22_08740.
* Propenoyl-CoA => Propanoyl-CoA. Propanoyl-CoA + NADP+ <=> Propenoyl-CoA + NADPH + H+ (R00919, EC 1.3.1.-). Catalysed by acrylyl-CoA reductase (NADPH): BFC22_11795.
* Acetyl-CoA => Malonyl-CoA. ATP + Acetyl-CoA + HCO3- <=> ADP + Orthophosphate + Malonyl-CoA (R00742, EC 6.4.1.2). Catalysed by acetyl-CoA carboxylase, biotin carboxylase subunit: BFC22_06275; acetyl-CoA carboxylase carboxyl transferase subunit alpha: BFC22_06285; acetyl-CoA carboxylase carboxyl transferase subunit beta: BFC22_06280; acetyl-CoA carboxylase biotin carboxyl carrier protein: BFC22_06265.
* (S)-Methylmalonate semialdehyde => Propanoyl-CoA. (S)-Methylmalonate semialdehyde + CoA + NAD+ <=> Propanoyl-CoA + CO2 + NADH + H+ (R00935, EC 1.2.1.27). Catalysed by malonate-semialdehyde dehydrogenase (acetylating) / methylmalonate-semialdehyde dehydrogenase: BFC22_01790.
* 2-Hydroxybutanoic acid <=> 2-Oxobutanoate. 2-Hydroxybutanoic acid + NAD+ <=> 2-Oxobutanoate + NADH + H+ (R01000, EC 1.1.1.27). Catalysed by L-lactate dehydrogenase: BFC22_08445, BFC22_12580.
* Glycerone phosphate => Methylglyoxal. Glycerone phosphate <=> Methylglyoxal + Orthophosphate (R01016, EC 4.2.3.3). Catalysed by methylglyoxal synthase: BFC22_03065.
* Methylglyoxal => Hydroxyacetone. Methylglyoxal + NADPH + H+ <=> Hydroxyacetone + NADP+ (R02528, EC 1.1.1.-). Catalysed by NADP-dependent alcohol dehydrogenase: BFC22_10030.
* Hydroxyacetone => Propane-1,2-diol. Propane-1,2-diol + NAD+ <=> Hydroxyacetone + NADH + H+ (R10717, EC 1.1.1.6). Catalysed by glycerol dehydrogenase: gldA (BFC22_01075).
* (S)-Lactaldehyde <=> Methylglyoxal. (S)-Lactaldehyde + NADP+ <=> Methylglyoxal + NADPH + H+ (R02260, EC 1.1.1.283). Catalysed by methylglyoxal/glyoxal reductase: BFC22_05465, BFC22_06195.
* (S)-Lactaldehyde <=> Methylglyoxal. (S)-Lactaldehyde + NAD+ <=> Methylglyoxal + NADH + H+ (R10715, EC 1.1.1.6). Catalysed by glycerol dehydrogenase: gldA.

Compounds on the reference map, across all species:
Acetyl-CoA; Succinate; Thiamin diphosphate; Malonyl-CoA; Succinyl-CoA; beta-Alanine; Propanoyl-CoA; 2-Oxobutanoate; Glycerone phosphate; Propanoate; (S)-Lactate; 3-Oxopropanoate; (S)-Lactaldehyde; Propanal; Acrylic acid; Methylglyoxal; Propane-1,2-diol; (S)-Methylmalonyl-CoA; Propynoate; Lactoyl-CoA; Propenoyl-CoA; 3-Hydroxypropanoate; (R)-Methylmalonyl-CoA; Methylmalonate; 2-Methylcitrate; beta-Alanyl-CoA; Propanoyl phosphate; (Z)-But-2-ene-1,2,3-tricarboxylate; (2S,3R)-3-Hydroxybutane-1,2,3-tricarboxylate; Hydroxyacetone; 3-Hydroxypropionyl-CoA; Propane-1-ol; Propionyladenylate; 2-Hydroxybutanoic acid; 3-Oxopropionyl-CoA; (S)-Methylmalonate semialdehyde; Enzyme N6-(lipoyl)lysine; Enzyme N6-(dihydrolipoyl)lysine; 2-(alpha-Hydroxypropyl)thiamine diphosphate; Enzyme N6-(S-propyldihydrolipoyl)lysine; 2-Methyl-trans-aconitate

Related pathways:
* Glycolysis / Gluconeogenesis; Citrate cycle (TCA cycle); Glycine, serine and threonine metabolism; Cysteine and methionine metabolism; Valine, leucine and isoleucine degradation; beta-Alanine metabolism; Pyruvate metabolism; C5-Branched dibasic acid metabolism; Pantothenate and CoA biosynthesis
